A KEGG organism pathway
Organism: Endozoicomonas montiporae (Prokaryotes > Bacteria > other Gammaproteobacteria > Endozoicomonas)
Genes are placed on KEGG's reference pathway by orthology. The organism may not use every step.

[Reactions]
  UDP-glucose <=> UDP-glucuronate. UDP-glucose + H2O + 2 NAD+ <=> UDP-glucuronate + 2 NADH + 2 H+ (R00286, EC 1.1.1.22). Catalysed by UDPglucose 6-dehydrogenase: ugdH (EZMO1_4828).
  D-Glucose 1-phosphate => UDP-glucose. UTP + D-Glucose 1-phosphate <=> Diphosphate + UDP-glucose (R00289, EC 2.7.7.9). Catalysed by UTP--glucose-1-phosphate uridylyltransferase: ugp1 (EZMO1_2320), ugp2 (EZMO1_4827).
  D-Ribulose 5-phosphate <=> D-Xylulose 5-phosphate (R01529, EC 5.1.3.1). Catalysed by ribulose-phosphate 3-epimerase: rpe (EZMO1_3676).
  D-Ribulose <=> D-Ribulose 5-phosphate. ATP + D-Ribulose <=> ADP + D-Ribulose 5-phosphate (R01526, EC 2.7.1.47). Catalysed by D-ribulokinase: araB1 (EZMO1_0735), araB3 (EZMO1_4131).
  D-Ribulose => D-Ribulose 1-phosphate. ATP + D-Ribulose <=> ADP + D-Ribulose 1-phosphate (R12695, EC 2.7.1.51). Catalysed by L-fuculokinase: fucK (EZMO1_0743).
  D-Ribulose 1-phosphate <=> Glycerone phosphate + Glycolaldehyde (R12696, EC 4.1.2.17). Catalysed by L-fuculose-phosphate aldolase: fucA (EZMO1_0741).

The pathway described above: Pentose and glucuronate interconversions - Endozoicomonas montiporae
KEGG pathway emp00040
Class: Metabolism > Carbohydrate metabolism
